Nutrient uptake > phosphorus assimilation > phosphate uptake > phosphate transporter (PHO1)
Lupinus albus, MapMan bin assignment (PLAZA 5.0)

Identifier: 25.3.2.2
Parent bin: Nutrient uptake > phosphorus assimilation > phosphate uptake

Genes assigned to this bin (11):
Lalb_Chr03g0037331, Lalb_Chr04g0255151, Lalb_Chr05g0220251, Lalb_Chr05g0229131, Lalb_Chr05g0229141, Lalb_Chr06g0169211, Lalb_Chr06g0169221, Lalb_Chr10g0099621, Lalb_Chr16g0385711, Lalb_Chr17g0341811, Lalb_Chr21g0312171
